A KEGG organism pathway
Organism: Oppia nitens (Eukaryotes > Animals > other Arthropods > Chelicerates)
Derived from the reference map by orthology, which does not show that the pathway is active here.
Only part of this genome's gene assignments is listed here.

Reactions
- GDP-D-mannose + G00003 <=> GDP + G00004 (R05973, EC 2.4.1.132). Catalysed by alpha-1,3/alpha-1,6-mannosyltransferase: Alg2 (128962614).
- GDP-D-mannose + G00004 <=> GDP + G00005 (R06238, EC 2.4.1.257). Catalysed by alpha-1,3/alpha-1,6-mannosyltransferase: Alg2.

The pathway described above: Various types of N-glycan biosynthesis - Oppia nitens
KEGG pathway ont00513
Class: Metabolism > Glycan biosynthesis and metabolism
